DBF4: predicted functional interactions
Reactome functional interaction network. Organism: Homo sapiens.

- DBF4 has a predicted functional interaction (classifier score) with CCNA2 (0.90), CCNB1 (0.90), CCNB2 (0.94), CDK1 (0.91), DNA2 (0.92), DTL (0.89), MCMBP (0.93), RFC3 (0.91), RFC4 (0.89), TICRR (0.90).